# Cysteine and methionine metabolism - Thauera aromatica
KEGG pathway tak00270
Organism: Thauera aromatica (Prokaryotes > Bacteria > Betaproteobacteria > Thauera)
Genes are placed on KEGG's reference pathway by orthology. The organism may not use every step.
Class: Metabolism > Amino acid metabolism

Cysteine and methionine are sulfur-containing amino acids. Cysteine is synthesized from serine through different pathways in different organism groups. In bacteria and plants, cysteine is converted from serine (via acetylserine) by transfer of hydrogen sulfide. In animals, methionine-derived homocysteine is used as sulfur source and its condensation product with serine (cystathionine) is converted to cysteine. Cysteine is metabolized to pyruvate in multiple routes. Methionine is an essential amino acid, which animals cannot synthesize. In bacteria and plants, methionine is synthesized from aspartate. S-Adenosylmethionine (SAM), synthesized from methionine and ATP, is a methyl group donor in many important transfer reactions including DNA methylation for regulation of gene expression. SAM may also be used to regenerate methionine in the methionine salvage pathway.

[Methionine biosynthesis, aspartate => homoserine => methionine (module M00017, complete in this genome)]
(1) L-Aspartate => 4-Phospho-L-aspartate. ATP + L-Aspartate <=> ADP + 4-Phospho-L-aspartate (R00480, EC 2.7.2.4). Catalysed by aspartate kinase: Tharo_1088.
(2) 4-Phospho-L-aspartate => L-Aspartate 4-semialdehyde. L-Aspartate 4-semialdehyde + Orthophosphate + NADP+ <=> 4-Phospho-L-aspartate + NADPH + H+ (R02291, EC 1.2.1.11). Catalysed by aspartate-semialdehyde dehydrogenase: Tharo_1184.
(3) L-Aspartate 4-semialdehyde <=> L-Homoserine. L-Homoserine + NAD+ <=> L-Aspartate 4-semialdehyde + NADH + H+ (R01773, EC 1.1.1.3). Catalysed by homoserine dehydrogenase: Tharo_1781. Alternatively: L-Homoserine + NADP+ <=> L-Aspartate 4-semialdehyde + NADPH + H+ (R01775, EC 1.1.1.3). Catalysed by homoserine dehydrogenase: Tharo_1781.
(4) L-Homoserine <=> O-Succinyl-L-homoserine. Succinyl-CoA + L-Homoserine <=> CoA + O-Succinyl-L-homoserine (R01777, EC 2.3.1.46). Catalysed by homoserine O-acetyltransferase/O-succinyltransferase: Tharo_3338.
(5) O-Succinyl-L-homoserine => L-Cystathionine. O-Succinyl-L-homoserine + L-Cysteine <=> L-Cystathionine + Succinate (R03260, EC 2.5.1.48). Catalysed by cystathionine gamma-synthase: Tharo_1630.
(6) From the product of step 3: L-Homoserine => O-Phospho-L-homoserine. Reaction R01771. No gene is listed for this step.
(7) O-Phospho-L-homoserine => L-Cystathionine. Reaction R13363. No gene is listed for this step.
(8) L-Cystathionine => L-Homocysteine. L-Cystathionine + H2O <=> L-Homocysteine + Ammonia + Pyruvate (R01286, EC 4.4.1.13). Catalysed by cysteine-S-conjugate beta-lyase: Tharo_0484.
(9) L-Homocysteine => L-Methionine. 5-Methyltetrahydrofolate + L-Homocysteine <=> Tetrahydrofolate + L-Methionine (R00946, EC 2.1.1.13). Catalysed by 5-methyltetrahydrofolate--homocysteine methyltransferase: Tharo_3092, Tharo_0185, Tharo_2003.

[Cysteine biosynthesis, serine => cysteine (module M00021, complete in this genome)]
(1) L-Serine <=> O-Acetyl-L-serine. L-Serine + Acetyl-CoA <=> O-Acetyl-L-serine + CoA (R00586, EC 2.3.1.30). Catalysed by serine O-acetyltransferase: Tharo_2090.
(2) O-Acetyl-L-serine + Hydrogen sulfide => L-Cysteine. O-Acetyl-L-serine + Hydrogen sulfide <=> L-Cysteine + Acetate (R00897, EC 2.5.1.47). Catalysed by cysteine synthase: Tharo_3141.

[Methionine degradation (module M00035, partly present)]
(1) L-Methionine => S-Adenosyl-L-methionine. Orthophosphate + Diphosphate + S-Adenosyl-L-methionine <=> ATP + L-Methionine + H2O (R00177, EC 2.5.1.6). Catalysed by S-adenosylmethionine synthetase: Tharo_3205.
(2) S-Adenosyl-L-methionine => S-Adenosyl-L-homocysteine. S-Adenosyl-L-methionine + DNA cytosine <=> S-Adenosyl-L-homocysteine + 5-Methylcytosine in DNA (R04858, EC 2.1.1.37). Catalysed by DNA (cytosine-5)-methyltransferase 1: Tharo_2151, Tharo_0732.
(3) S-Adenosyl-L-homocysteine => L-Homocysteine. S-Adenosyl-L-homocysteine + H2O <=> Adenosine + L-Homocysteine (R00192, EC 3.13.2.1). Catalysed by adenosylhomocysteinase: Tharo_0441.
(4) L-Serine + L-Homocysteine => L-Cystathionine. Reaction R01290. No gene is listed for this step.

[Further reactions]
  S-Adenosyl-L-methionine => S-Adenosylmethioninamine. S-Adenosyl-L-methionine + H+ <=> S-Adenosylmethioninamine + CO2 (R00178, EC 4.1.1.50). Catalysed by S-adenosylmethionine decarboxylase: Tharo_3394.
  S-Adenosylmethioninamine => 5'-Methylthioadenosine. S-Adenosylmethioninamine + Putrescine <=> 5'-Methylthioadenosine + Spermidine (R01920, EC 2.5.1.16). Catalysed by spermidine synthase: Tharo_3393, Tharo_1810, Tharo_2161.
  5'-Methylthioadenosine => S-Methyl-5-thio-D-ribose 1-phosphate. 5'-Methylthioadenosine + Orthophosphate <=> Adenine + S-Methyl-5-thio-D-ribose 1-phosphate (R01402, EC 2.4.2.28). Catalysed by purine-nucleoside/S-methyl-5'-thioadenosine phosphorylase / adenosine deaminase: Tharo_1153.
  S-Methyl-5-thio-D-ribose 1-phosphate <=> S-Methyl-5-thio-D-ribulose 1-phosphate (R04420, EC 5.3.1.23). Catalysed by methylthioribose-1-phosphate isomerase: Tharo_2676.
  4-Methylthio-2-oxobutanoic acid => L-Methionine. 4-Methylthio-2-oxobutanoic acid + L-Glutamate <=> L-Methionine + 2-Oxoglutarate (R07396, EC 2.6.1.57). Catalysed by aromatic-amino-acid transaminase: Tharo_1590.
  Methanethiol => L-Methionine. O-Acetyl-L-homoserine + Methanethiol <=> L-Methionine + Acetate (R00651, EC 2.5.1.49). Catalysed by O-acetylhomoserine (thiol)-lyase: Tharo_1384.
  5'-Methylthioadenosine => 5'-S-Methyl-5'-thioinosine. 5'-Methylthioadenosine + H2O <=> 5'-S-Methyl-5'-thioinosine + Ammonia (R09660, EC 3.5.4.31). Catalysed by 5-methylthioadenosine/S-adenosylhomocysteine deaminase: Tharo_1882.
  5'-S-Methyl-5'-thioinosine => S-Methyl-5-thio-D-ribose 1-phosphate. 5'-S-Methyl-5'-thioinosine + Orthophosphate <=> Hypoxanthine + S-Methyl-5-thio-D-ribose 1-phosphate (R09668, EC 2.4.2.44). Catalysed by 5'-methylthioinosine phosphorylase: Tharo_2070.
  S-Inosyl-L-homocysteine => S-Adenosyl-L-homocysteine. S-Adenosyl-L-homocysteine + H2O <=> S-Inosyl-L-homocysteine + Ammonia (R00193, EC 3.5.4.28). Catalysed by 5-methylthioadenosine/S-adenosylhomocysteine deaminase: Tharo_1882.
  L-Homoserine => O-Acetyl-L-homoserine. Acetyl-CoA + L-Homoserine <=> CoA + O-Acetyl-L-homoserine (R01776, EC 2.3.1.31). Catalysed by homoserine O-acetyltransferase/O-succinyltransferase: Tharo_3338.
  O-Acetyl-L-homoserine => L-Homocysteine. O-Acetyl-L-homoserine + Hydrogen sulfide <=> L-Homocysteine + Acetate (R01287, EC 2.5.1.49). Catalysed by O-acetylhomoserine (thiol)-lyase: Tharo_1384.
  O-Acetyl-L-homoserine => L-Homocysteine. O-Acetyl-L-homoserine + Thiosulfate + Thioredoxin + H+ <=> L-Homocysteine + Sulfite + Thioredoxin disulfide + Acetate (R02026). Catalysed by cystathionine gamma-synthase: Tharo_1630; O-acetylhomoserine (thiol)-lyase: Tharo_1384.
  O-Acetyl-L-homoserine => L-Cystathionine. O-Acetyl-L-homoserine + L-Cysteine <=> L-Cystathionine + Acetate (R03217, EC 2.5.1.48). Catalysed by cystathionine gamma-synthase: Tharo_1630.
  O-Succinyl-L-homoserine => 2-Oxobutanoate. O-Succinyl-L-homoserine + H2O <=> 2-Oxobutanoate + Succinate + Ammonia (R00999, EC 2.5.1.48). Catalysed by cystathionine gamma-synthase: Tharo_1630.
  2-Oxobutanoate <=> (S)-2-Aminobutanoate. (S)-2-Aminobutanoate + 2-Oxoglutarate <=> 2-Oxobutanoate + L-Glutamate (R10991, EC 2.6.1.42). Catalysed by branched-chain amino acid aminotransferase: Tharo_2359.
  (S)-2-Aminobutanoate => gamma-L-Glutamyl-L-2-aminobutyrate. ATP + L-Glutamate + (S)-2-Aminobutanoate <=> ADP + Orthophosphate + gamma-L-Glutamyl-L-2-aminobutyrate (R10993, EC 6.3.2.2). Catalysed by glutamate---cysteine ligase: Tharo_3126.
  gamma-L-Glutamyl-L-2-aminobutyrate => Ophthalmate. ATP + gamma-L-Glutamyl-L-2-aminobutyrate + Glycine <=> ADP + Orthophosphate + Ophthalmate (R10994, EC 6.3.2.3). Catalysed by glutathione synthase: Tharo_3125.
  O-Succinyl-L-homoserine => L-Homocysteine. O-Succinyl-L-homoserine + Hydrogen sulfide <=> L-Homocysteine + Succinate (R01288, EC 2.5.1.48, 2.5.1.-). Catalysed by cystathionine gamma-synthase: Tharo_1630; O-succinylhomoserine sulfhydrylase: Tharo_1196.
  L-Cysteine <=> Pyruvate. L-Cysteine + H2O <=> Hydrogen sulfide + Pyruvate + Ammonia (R00782, EC 4.4.1.13). Catalysed by cysteine-S-conjugate beta-lyase: Tharo_0484.
  Mercaptopyruvate => Pyruvate. Mercaptopyruvate + Thioredoxin <=> Hydrogen sulfide + Pyruvate + Thioredoxin disulfide (R03105, EC 2.8.1.2). Catalysed by thiosulfate/3-mercaptopyruvate sulfurtransferase: Tharo_1449, Tharo_2328.
  L-Cystine => Thiocysteine. L-Cystine + H2O <=> Pyruvate + Ammonia + Thiocysteine (R02408, EC 4.4.1.13). Catalysed by cysteine-S-conjugate beta-lyase: Tharo_0484.
  O-Phospho-L-serine <=> 3-Phosphonooxypyruvate. O-Phospho-L-serine + 2-Oxoglutarate <=> 3-Phosphonooxypyruvate + L-Glutamate (R04173, EC 2.6.1.52). Catalysed by phosphoserine aminotransferase: Tharo_1206, Tharo_1426.
  O-Phospho-L-serine => L-Cysteine. O-Phospho-L-serine + Hydrogen sulfide <=> L-Cysteine + Orthophosphate (R07274, EC 2.5.1.47). Catalysed by cysteine synthase: Tharo_3141.
  O-Acetyl-L-serine => S-Sulfo-L-cysteine. O-Acetyl-L-serine + Thiosulfate <=> S-Sulfo-L-cysteine + Acetate (R03132, EC 2.5.1.144). Catalysed by S-sulfo-L-cysteine synthase (O-acetyl-L-serine-dependent): Tharo_1215.
  (2R)-3-Sulfolactate <=> 3-Sulfopyruvate. (2R)-3-Sulfolactate + NAD+ <=> 3-Sulfopyruvate + NADH + H+ (R07136, EC 1.1.1.37). Catalysed by malate dehydrogenase: Tharo_1477.

[Compounds on the reference map, across all species]
S-Adenosyl-L-methionine; S-Adenosyl-L-homocysteine; Pyruvate; L-Alanine; L-Aspartate; Glutathione; Sulfate; L-Serine; L-Methionine; Sulfite; L-Cysteine; 2-Oxobutanoate; L-Homocysteine; 5'-Methylthioadenosine; 3-Phospho-D-glycerate; L-Homoserine; Hydrogen sulfide; Methanethiol; L-Aspartate 4-semialdehyde; L-Cystine; L-Cysteate; 3-Sulfino-L-alanine; D-Cysteine; Mercaptopyruvate; O-Acetyl-L-serine; O-Phospho-L-serine; O-Acetyl-L-homoserine; O-Phospho-L-homoserine; O-Succinyl-L-homoserine; S-Adenosylmethioninamine; 4-Methylthio-2-oxobutanoic acid; 1-Aminocyclopropane-1-carboxylate; L-Homocystine; Thiocysteine; Dehydroalanine; L-Cystathionine; (S)-2-Aminobutanoate; L-Methionine S-oxide; 4-Phospho-L-aspartate; 5-Methylthio-D-ribose; N-Formylmethionine; 3-Phosphonooxypyruvate; S-Inosyl-L-homocysteine; S-Ribosyl-L-homocysteine; S-Methyl-5-thio-D-ribose 1-phosphate; S-Methyl-5-thio-D-ribulose 1-phosphate; Nicotianamine; Aminoacyl-L-methionine; S-Glutathionyl-L-cysteine; 3-Sulfinylpyruvate; 3-Sulfopyruvate; 3-Mercaptolactate; S-Sulfo-L-cysteine; Ethylene; 3-(Methylthio)propanoate; Sulfur dioxide; 1-Deoxy-D-xylulose 5-phosphate; HSO3-; (S)-3-Sulfolactate; (2R)-3-Sulfolactate; 1,2-Dihydroxy-5-(methylthio)pent-1-en-3-one; 2,3-Diketo-5-methylthiopentyl-1-phosphate; 2-Hydroxy-3-keto-5-methylthiopentenyl-1-phosphate; N-Acyl-L-homoserine lactone; 5'-S-Methyl-5'-thioinosine; gamma-L-Glutamyl-L-2-aminobutyrate; Ophthalmate; S-Methyl-1-thio-D-xylulose 5-phosphate

[Modules complete in this genome]
  Cysteine biosynthesis, serine => cysteine (M00021)
  Methionine biosynthesis, aspartate => homoserine => methionine (M00017)

[Related pathways]
  Glycolysis / Gluconeogenesis; Alanine, aspartate and glutamate metabolism; Glycine, serine and threonine metabolism; Valine, leucine and isoleucine biosynthesis; Taurine and hypotaurine metabolism; Glutathione metabolism; Pyruvate metabolism; Propanoate metabolism; Pantothenate and CoA biosynthesis; Terpenoid backbone biosynthesis; Sulfur metabolism
